A KEGG organism pathway
Organism: Rhodothermaceae bacterium RA (Prokaryotes > Bacteria > Rhodothermota > unclassified Rhodothermaceae)
Genes are placed on KEGG's reference pathway by orthology. The organism may not use every step.

## Genes
  AWN76_003570: DNA mismatch repair protein MutS [K03555]
  AWN76_017910: endonuclease MutS2 [K07456]
  AWN76_005595: DNA mismatch repair protein MutL [K03572]
  AWN76_008490: ATP-dependent DNA helicase [K03657; EC 5.6.2.4]
  AWN76_017825: ATP-dependent DNA helicase PcrA [K03657; EC 5.6.2.4]
  AWN76_000035: exodeoxyribonuclease VII large subunit [K03601; EC 3.1.11.6]
  AWN76_000020: exodeoxyribonuclease VII small subunit [K03602; EC 3.1.11.6]
  AWN76_012890: single-stranded-DNA-specific exonuclease RecJ [K07462; EC 3.1.-.-]
  AWN76_001230: single-stranded DNA-binding protein [K03111]
  AWN76_007105: hypothetical protein [K02337; EC 2.7.7.7]
  AWN76_007110: hypothetical protein [K02337; EC 2.7.7.7]
  AWN76_013550: DNA polymerase III subunit beta [K02338; EC 2.7.7.7]
  AWN76_009660: hypothetical protein [K02343; EC 2.7.7.7]
  AWN76_010585: DNA polymerase III subunit delta [K02340; EC 2.7.7.7]
  AWN76_005060: DNA polymerase III subunit delta' [K02341; EC 2.7.7.7]
  AWN76_001780: hypothetical protein [K02342; EC 2.7.7.7]
  AWN76_001935: 3'-5' exonuclease [K02342; EC 2.7.7.7]
  AWN76_007980: hypothetical protein [K06223; EC 2.1.1.72]

Name of this pathway: Mismatch repair - Rhodothermaceae bacterium RA
KEGG pathway rbar03430
Class: Genetic Information Processing > Replication and repair

DNA mismatch repair (MMR) is a highly conserved biological pathway that plays a key role in maintaining genomic stability. MMR corrects DNA mismatches generated during DNA replication, thereby preventing mutations from becoming permanent in dividing cells. MMR also suppresses homologous recombination and was recently shown to play a role in DNA damage signaling. Defects in MMR are associated with genome-wide instability, predisposition to certain types of cancer including HNPCC, resistance to certain chemotherapeutic agents, and abnormalities in meiosis and sterility in mammalian systems. The Escherichia coli MMR pathway has been extensively studied and is well characterized. In E. coli, the mismatch-activated MutS-MutL-ATP complex licenses MutH to incise the nearest unmethylated GATC sequence. UvrD and an exonuclease generate a gap. This gap is filled by pol III and DNA ligase. The GATC sites are then methylated by Dam. Several human MMR proteins have been identified based on their homology to E. coli MMR proteins. These include human homologs of MutS and MutL. Although E. coli MutS and MutL proteins are homodimers, human MutS and MutL homologs are heterodimers. The role of hemimethylated dGATC sites as a signal for strand discrimination is not conserved from E. coli to human. Human MMR is presumed to be nick-directed in vivo, and is thought to discriminate daughter and template strands using a strand-specific nick.
